# Polyamine metabolism > cadaverine biosynthesis > lysine decarboxylase

Organism: Manihot esculenta
Source: MapMan bin assignment (MapMan store resource 540)

Genes assigned to this bin (2):
- LOC110611527 (arginine decarboxylase)
- LOC110612444 (arginine decarboxylase)

Identifier: 8.3.1
Parent bin: Polyamine metabolism > cadaverine biosynthesis
